Taurine and hypotaurine metabolism - Hydrocurvibacter mobilis
KEGG pathway hmz00430
Organism: Hydrocurvibacter mobilis (Prokaryotes > Bacteria > Campylobacterota > Hydrocurvibacte)
Genes are placed on KEGG's reference pathway by orthology. The organism may not use every step.
Only part of this genome's gene assignments is listed here.
Class: Metabolism > Metabolism of other amino acids

## Reactions
* Acetyl-CoA <=> Acetyl phosphate. Acetyl-CoA + Orthophosphate <=> CoA + Acetyl phosphate (R00230, EC 2.3.1.8). Catalysed by phosphate acetyltransferase: pta (WCX87_02580).
* L-Alanine <=> Pyruvate. L-Alanine + NAD+ + H2O <=> Pyruvate + Ammonia + NADH + H+ (R00396, EC 1.4.1.1). Catalysed by alanine dehydrogenase: ald (WCX87_07705).

## Modules complete in this genome
* Phosphate acetyltransferase-acetate kinase pathway, acetyl-CoA => acetate (M00579)
